Organism: Coccomyxa subellipsoidea C-169
Source: CsubellipsoideaCyc 1.0 (computationally predicted pathway/genome database)

Reaction steps:
1. D-myo-inositol 1,3,4,5,6-pentakisphosphate + ATP => a diphospho-1D-myo-inositol tetrakisphosphate + ADP (EC 2.7.1)
   no enzyme is linked to this step in the database
2. D-myo-inositol 1,3,4,5,6-pentakisphosphate + ATP => H+ + phytate + ADP (EC 2.7.1.158)
   enzyme: inositol-1,3,4,5,6-pentakisphosphate 2-kinase, encoded by 55159; evidence: computational
3. H+ + phytate + ATP => 1D-myoinositol 5-diphosphate 1,2,3,4,6-pentakisphosphate + ADP + H+ (EC 2.7.4.21)
   enzyme: inositol hexakisphosphate kinase, encoded by 43885; evidence: computational
4. H+ + phytate + ATP => 1D-myo-inositol 1-diphosphate 2,3,4,5,6-pentakisphosphate + ADP + H+ (EC 2.7.4.24)
   enzyme: inositol hexakisphosphate 1-kinase, encoded by 43885; evidence: computational
   follows step 2
5. 1D-myo-inositol 1-diphosphate 2,3,4,5,6-pentakisphosphate + ATP => 1D-myo-inositol 1,5-bis(diphosphate) 2,3,4,6-tetrakisphosphate + ADP (EC 2.7.4.21, 2.7.4.24)
   enzyme: 1-diphosphoinositol pentakisphosphate 5-kinase, encoded by 43885; evidence: computational
6. 1D-myoinositol 5-diphosphate 1,2,3,4,6-pentakisphosphate + ATP => 3,5-bisdiphosphoinositol-1D-myo-inositol 2,3,4,6-tetrakisphosphate + ADP (EC 2.7.4.24)
   enzyme: 5-diphosphoinositol-pentakisphosphate 3-kinase, encoded by 43885; evidence: computational
   follows step 3
7. H+ + phytate + ATP => 1D-myo-inositol 3-diphosphate 1,2,4,5,6-pentakisphosphate + ADP (EC 2.7.4.21)
   enzyme: inositol hexakisphosphate 3-kinase, encoded by 43885; evidence: computational
   follows step 2
8. 1D-myo-inositol 3-diphosphate 1,2,4,5,6-pentakisphosphate + ATP => 3,5-bisdiphosphoinositol-1D-myo-inositol 2,3,4,6-tetrakisphosphate + ADP + H+ (EC 2.7.4.24)
   no enzyme is linked to this step in the database
9. 1D-myoinositol 5-diphosphate 1,2,3,4,6-pentakisphosphate + ATP => 1D-myo-inositol 1,5-bis(diphosphate) 2,3,4,6-tetrakisphosphate + ADP (EC 2.7.4.24)
   enzyme: 5-diphosphoinositol-pentakisphosphate 1-kinase, encoded by 43885; evidence: computational
   follows step 3

Genes (2): 55159, 43885

Pathway name: inositol pyrophosphates biosynthesis

Identifier: PWY-6369
Synonyms: diphosphorylated inositol polyphosphates biosynthesis
Pathway class: Cyclitol Biosynthesis
Evidence: computational

Summary:
Supporting evidence for this pathway in Coccomyxa subellipsoidea C-169: Enzyme(s) that catalyzes one or more of the key reactions in this pathway were predicted in Coccomyxa subellipsoidea C-169. 

Summary from MetaCyc:

In the early 1990s, two groups working independently discovered a novel subgroup of the inositol phosphate signaling family in which diphosphate groups are added to D-myo-inositol 1,3,4,5,6-pentakisphosphate and phytate [PMID 8440693, 8382679], forming compounds that are now known as “inositol pyrophosphates” or “diphosphoinositol polyphosphates” [PMID 16429326]. These molecules have been reported to be involved in the regulation of vesicle trafficking [PMID 12391334], transcription [PMID 12828642], chemotaxis [PMID 13678580], telomere maintenance [PMID 15561716, 15665079], apoptosis [PMID 15533939, 11337497], and DNA repair [PMID 11851397], and to mediate environmental stress responses [PMID 11956213, 15316027, 15342793, 15936174].

The concentration of the molecules appear to be tightly regulated with an extremely rapid turnover [PMID 19326391]. By inhibiting the enzymes that remove the pyrophosphate groups (encoded by HS03602, HS10696, HS04604 and HS05381) it was possible to calculate that their cellular pools were normally turning over at least 10 times every 40 min [PMID 8343137].

The pathway that leads to the biosynthesis of inositol pyrophosphates has been illucidated. Two main classes of enzymes are involved in yeast and mammals: 5-kinases (encoded in mammals by HS10997, HS00942 and HS08619, and in yeast by KcsI) [PMID 10574768, 11502751] and 1/3 kinases (encoded in mammals by HS09822 and HS07278 and in yeast by Vip1) [PMID 17412958, 18981179].

All of these enzymes can phosphorylate phytate, generating either 1D-myoinositol 5-diphosphate 1,2,3,4,6-pentakisphosphate (in the case of IP6K) or a mixture of 1D-myo-inositol 1-diphosphate 2,3,4,5,6-pentakisphosphate and 1D-myo-inositol 3-diphosphate 1,2,4,5,6-pentakisphosphate (in the case of PPIP5K). These compounds, which contain a single pyrophosphate, are also known simply as InsP7. In addition, each enzyme class can continue to phosphorylate the product of the other enzyme class, resulting in a mixture of 1D-myo-inositol 1,5-bis(diphosphate) 2,3,4,6-tetrakisphosphate and 3,5-bisdiphosphoinositol-1D-myo-inositol 2,3,4,6-tetrakisphosphate, also known as InsP8 [PMID 18981179].

Another inositol pyrophosphate that is found in cells is a diphospho-1D-myo-inositol tetrakisphosphate, whose exact stereomeric structure has not been defined yet. This compound is synthesized from D-myo-inositol 1,3,4,5,6-pentakisphosphate by the three IP6K [PMID 10827188], as well as the inositol 1,3,4,6-tetrakisphosphate 5-kinase (HS07712) [PMID 11226235].
